A KEGG organism pathway
Organism: Gracilinanus agilis (agile gracile opossum) (Eukaryotes > Animals > Mammals > Didelphimorphia)
The steps and any description are KEGG's general ones. This genome's genes are matched to them by orthology.

Interactions and regulation (reference wiring, genes placed by orthology):
- TGFBR1/TGFBR2 phosphorylates SMAD2/SMAD3.
- The complex of SH3KBP1 + SH3GL3 group (SH3GL3, SH3GL1, SH3GL2, SH3GLB1, SH3GLB2) + CBL group (CBL, CBLB, CBLC, 123255867 [CBLC]) binds EGFR group (EGFR, PDGFRA, FGFR2, FGFR3, FGFR4, IGF1R).
- The complex of EPN2/EPN3/123240705 [EPN] + EPS15L1/EPS15 binds EGFR group.
- The complex of CLTA group (CLTA, CLTB, CLTCL1, CLTC) + AP2A1 group (AP2A1, AP2A2, AP2B1, AP2M1, AP2S1) binds EHD2/123255961 [EHD2].
- CBLB group (CBL, CBLB, CBLC, NEDD4, NEDD4L, MDM2, TRAF6, RNF41, ITCH, SMURF2, SMURF1, WWP1, 123255867 [CBLC], 123251829 [MDM2], 123251725 [RNF41]) ubiquitinates EGFR group.
- The complex of LDLRAP1 + DAB2 binds LDLR.
- The complex of GRK1 group (GRK1, GRK7, GRK3, GRK6, GRK5, GRK4, 123254338 [ADRBK]) + ARRB2/123240510 [ARRB] phosphorylates CXCR1 group (CXCR1, CXCR2, CXCR4, 123250401 [CCR5], 123250421 [CCR5]).
- RHOA/123237869 [RHOA] binds IL2RA/IL2RB/IL2RG.
- SRC phosphorylates CAV1/CAV2/CAV3.
- VPS45 binds RBSN.
- RBSN binds RAB4A and EHD1/123246621 [EHD1].
- EHD1/123246621 [EHD1] binds RAB11FIP1/RAB11FIP2/123255060 [RAB11FIP1_2_5].
- RAB11FIP1/RAB11FIP2/123255060 [RAB11FIP1_2_5] binds RAB11A/RAB11B.
- CHMP5/123239911 [CHMP5] binds VPS4A/VPS4B/123255036 [VPS4].
- VPS4A/VPS4B/123255036 [VPS4] binds VTA1.
- CHMP7 binds CHMP4B/CHMP4A/CHMP4C.
- CHMP4B/CHMP4A/CHMP4C binds PDCD6IP.
- CHMP1A group (CHMP1A, 123234911 [CHMP1], 123252972 [CHMP1], 123253326 [CHMP1]) binds the complex of VPS4A/VPS4B/123255036 [VPS4] + VTA1 and CHMP2A/CHMP2B.
- HGS binds STAM2/STAM.
- MVB12A/MVB12B binds PDCD6IP.

Genes:
- PIP5K1B (123233204): phosphatidylinositol 4-phosphate 5-kinase type-1 beta [K00889; EC 2.7.1.68]
- PIP5K1C (123243125): phosphatidylinositol 4-phosphate 5-kinase type-1 gamma [K00889; EC 2.7.1.68]
- PIP5K1A (123244291): phosphatidylinositol 4-phosphate 5-kinase type-1 alpha [K00889; EC 2.7.1.68]
- GRK1 (123239804): rhodopsin kinase GRK1 [K00909; EC 2.7.11.14]
- GRK7 (123240191): rhodopsin kinase GRK7 [K00909; EC 2.7.11.14]
- GRK3 (123245282): beta-adrenergic receptor kinase 2 [K00910; EC 2.7.11.15]
- 123254338: beta-adrenergic receptor kinase 1 [K00910; EC 2.7.11.15]
- PLD1 (123242061): phospholipase D1 [K01115; EC 3.1.4.4]
- PLD2 (123244642): phospholipase D2 [K01115; EC 3.1.4.4]
- DNM1 (123237256): dynamin-1 isoform X1 [K01528; EC 3.6.5.5]
- DNM3 (123243993): dynamin-3 isoform X1 [K01528; EC 3.6.5.5]
- TRAF6 (123251329): TNF receptor-associated factor 6 [K03175; EC 2.3.2.27]
- 123231136: LOW QUALITY PROTEIN: heat shock cognate 71 kDa protein-like [K03283]
- HSPA8 (123242128): heat shock cognate 71 kDa protein [K03283]
- 123245130: heat shock 70 kDa protein 1-like [K03283]
- 123245132: heat shock 70 kDa protein 1 [K03283]
- 123248853: LOW QUALITY PROTEIN: heat shock cognate 71 kDa protein-like [K03283]
- 123256386: heat shock 70 kDa protein 6-like [K03283]
- CXCR1 (123240138): C-X-C chemokine receptor type 1 [K04175]
- 123250401: C-C chemokine receptor type 5-like [K04180]
- 123250421: C-C chemokine receptor type 5-like [K04180]
- CXCR4 (123239333): C-X-C chemokine receptor type 4 [K04189]
- PARD3 (123248808): partitioning defective 3 homolog isoform X1 [K04237]
- EGFR (123247456): epidermal growth factor receptor [K04361; EC 2.7.10.1]
- PDGFRA (123252399): platelet-derived growth factor receptor alpha [K04363; EC 2.7.10.1]
- TGFBR2 (123249688): TGF-beta receptor type-2 [K04388; EC 2.7.11.30]
- 123238976: cell division control protein 42 homolog [K04393]
- CDC42 (123240362): cell division control protein 42 homolog isoform X1 [K04393]
- 123241296: cell division control protein 42 homolog [K04393]
- 123249295: cell division control protein 42 homolog [K04393]
- 123240510: beta-arrestin [K04439]
- ARRB2 (123244611): beta-arrestin-2 isoform X1 [K04439]
- SMAD2 (123237729): mothers against decapentaplegic homolog 2 [K04500]
- 123237869: transforming protein RhoA-like isoform X1 [K04513]
- RHOA (123249464): transforming protein RhoA [K04513]
- CLTA (123234994): clathrin light chain A isoform X1 [K04644]
- CLTB (123235502): clathrin light chain B [K04645]
- CLTCL1 (123245566): clathrin heavy chain 2 [K04646]
- CLTC (123247233): clathrin heavy chain 1 [K04646]
- TGFBR1 (123231024): TGF-beta receptor type-1 [K04674; EC 2.7.11.30]
- SMURF2 (123246232): E3 ubiquitin-protein ligase SMURF2 [K04678; EC 2.3.2.26]
- SMURF1 (123249621): E3 ubiquitin-protein ligase SMURF1 [K04678; EC 2.3.2.26]
- ZFYVE16 (123236581): zinc finger FYVE domain-containing protein 16 [K04679]
- ZFYVE9 (123245809): zinc finger FYVE domain-containing protein 9 [K04679]
- STAM2 (123241479): signal transducing adaptor molecule [K04705]
- STAM (123248845): signal transducing adaptor molecule [K04705]
- CBL (123242116): E3 ubiquitin-protein ligase CBL [K04707; EC 2.3.2.27]
- CXCR2 (123240137): C-X-C chemokine receptor type 2 [K05050]
- IL2RA (123250369): LOW QUALITY PROTEIN: interleukin-2 receptor subunit alpha [K05068]
- IL2RB (123249336): interleukin-2 receptor subunit beta [K05069]
- IL2RG (123254760): cytokine receptor common subunit gamma [K05070]
- IGF1R (123238083): insulin-like growth factor 1 receptor [K05087; EC 2.7.10.1]
- FGFR2 (123234272): fibroblast growth factor receptor 2 [K05093; EC 2.7.10.1]
- FGFR3 (123252878): fibroblast growth factor receptor 3 [K05094; EC 2.7.10.1]
- FGFR4 (123235492): fibroblast growth factor receptor 4 [K05095; EC 2.7.10.1]
- ITCH (123237451): E3 ubiquitin-protein ligase Itchy homolog [K05632; EC 2.3.2.26]
- WWP1 (123240600): NEDD4-like E3 ubiquitin-protein ligase WWP1 [K05633; EC 2.3.2.26]
- SRC (123237408): proto-oncogene tyrosine-protein kinase Src isoform X1 [K05704; EC 2.7.10.2]
- 123232549: actin related protein 2/3 complex, subunit 5 [K05754]
- ARPC5L (123237362): actin related protein 2/3 complex, subunit 5 [K05754]
- ARPC5 (123244577): actin related protein 2/3 complex, subunit 5 [K05754]
- ARPC4 (123237898): actin related protein 2/3 complex, subunit 4 [K05755]
- ARPC3 (123232351): actin related protein 2/3 complex, subunit 3 [K05756]
- ARPC1B (123233876): actin related protein 2/3 complex, subunit 1A/1B [K05757]
- ARPC1A (123233893): actin related protein 2/3 complex, subunit 1A/1B [K05757]
- 123242443: actin related protein 2/3 complex, subunit 1A/1B [K05757]
- ARPC2 (123242730): actin related protein 2/3 complex, subunit 2 [K05758]
- PRKCI (123242057): protein kinase C iota type [K06069; EC 2.7.11.13]
- PARD6A (123234641): partitioning defective 6 homolog alpha [K06093]
- PARD6B (123235060): partitioning defective 6 homolog beta [K06093]
- PARD6G (123239980): partitioning defective 6 homolog gamma [K06093]
- 123254010: partitioning defective protein 6 [K06093]
- CAV1 (123248545): caveolin-1 isoform X1 [K06278]
- TFRC (123242337): transferrin receptor protein 1 [K06503]
- IGF2R (123243739): cation-independent mannose-6-phosphate receptor [K06564]
- MDM2 (123248749): E3 ubiquitin-protein ligase Mdm2 isoform X1 [K06643; EC 2.3.2.27]
- 123251829: LOW QUALITY PROTEIN: E3 ubiquitin-protein ligase Mdm2-like [K06643; EC 2.3.2.27]
- 123233108: hereditary hemochromatosis protein homolog [K06751]
- 123233110: hereditary hemochromatosis protein homolog [K06751]
- 123233132: zinc-alpha-2-glycoprotein-like [K06751]
- 123233133: zinc-alpha-2-glycoprotein-like [K06751]
- 123233134: zinc-alpha-2-glycoprotein-like [K06751]
- 123234493: zinc-alpha-2-glycoprotein-like [K06751]
- 123234494: zinc-alpha-2-glycoprotein-like [K06751]
- 123234496: class I histocompatibility antigen, F10 alpha chain-like [K06751]
- 123234499: zinc-alpha-2-glycoprotein-like [K06751]
- 123243714: HLA class I histocompatibility antigen, alpha chain G-like [K06751]
- 123245212: class I histocompatibility antigen, Gogo-OKO alpha chain-like [K06751]
- 123245214: class I histocompatibility antigen, Gogo-OKO alpha chain-like [K06751]
- 123245219: patr class I histocompatibility antigen, B-2 alpha chain-like isoform X1 [K06751]
- 123246364: class I histocompatibility antigen, Gogo-B*0201 alpha chain-like [K06751]
- 123253831: zinc-alpha-2-glycoprotein-like [K06751]
- 123253834: zinc-alpha-2-glycoprotein-like [K06751]
- 123255734: LOW QUALITY PROTEIN: major histocompatibility complex class I-related gene protein-like [K06751]
- RAB35 (123232402): ras-related protein Rab-35 isoform X1 [K07876]
- RAB4A (123246036): Ras-related protein Rab-4A [K07879]
- RAB5A (123248760): ras-related protein Rab-5A [K07887]
- RAB5B (123248752): ras-related protein Rab-5B [K07888]
- RAB5C (123247994): ras-related protein Rab-5C [K07889]
- RAB22A (123237151): Ras-related protein Rab-22 [K07891]
- RAB31 (123254081): Ras-related protein Rab-22 [K07891]
- RAB7A (123241538): ras-related protein Rab-7a [K07897; EC 3.6.5.2]
- RAB8A (123232193): ras-related protein Rab-8A [K07901]
- RAB10 (123237092): ras-related protein Rab-10 [K07903]
- RAB11A (123236136): ras-related protein Rab-11A [K07904]
- RAB11B (123244344): ras-related protein Rab-11B [K07905]
- 123231950: ADP-ribosylation factor 1-like [K07937]
- ARF1 (123252077): ADP-ribosylation factor 1 [K07937]
- ARF3 (123248956): ADP-ribosylation factor 3 isoform X1 [K07938]
- ARF4 (123232183): ADP-ribosylation factor 4 [K07939]
- 123244178: ADP-ribosylation factor 4-like [K07939]
- ARF5 (123250481): ADP-ribosylation factor 5 [K07940]
- ARF6 (123235763): ADP-ribosylation factor 6 [K07941]
- GRK6 (123235485): G protein-coupled receptor kinase 6 isoform X1 [K08291; EC 2.7.11.16]
- GRK5 (123238190): G protein-coupled receptor kinase 5 [K08291; EC 2.7.11.16]
- GRK4 (123253030): G protein-coupled receptor kinase 4 [K08291; EC 2.7.11.16]
- DNAJC6 (123245761): putative tyrosine-protein phosphatase auxilin [K09526]
- PML (123234352): protein PML [K10054; EC 2.3.2.-]
- 123231471: F-actin-capping protein subunit alpha-1 [K10364]
- 123240180: F-actin-capping protein subunit alpha-1 [K10364]
- CAPZA1 (123244066): F-actin-capping protein subunit alpha-1 [K10364]
- CAPZA2 (123248555): F-actin-capping protein subunit alpha-2 [K10364]
- CAPZA3 (123250635): F-actin-capping protein subunit alpha-3 [K10364]
- CAPZB (123240353): F-actin-capping protein subunit beta isoform X1 [K10365]
- KIF5C (123242267): kinesin heavy chain isoform X1 [K10396; EC 5.6.1.3]
- KIF5B (123249552): kinesin-1 heavy chain [K10396; EC 5.6.1.3]
- KIF5A (123250406): kinesin heavy chain [K10396; EC 5.6.1.3]
- NEDD4 (123234164): LOW QUALITY PROTEIN: E3 ubiquitin-protein ligase NEDD4 [K10591; EC 2.3.2.26]
- SH3GL3 (123234230): endophilin-A [K11247]
- SH3GL1 (123242942): endophilin-A [K11247]
- SH3GL2 (123248214): endophilin-A [K11247]
- SH3GLB1 (123245853): endophilin-B1 [K11248]
- AP2A1 (123240709): AP-2 complex subunit alpha-1 [K11824]
- AP2A2 (123250951): AP-2 complex subunit alpha-2 isoform X1 [K11824]
- AP2B1 (123244331): AP-2 complex subunit beta-1 [K11825]
- AP2M1 (123247578): AP-2 complex subunit mu-1 [K11826]
- AP2S1 (123242972): AP-2 complex subunit sigma-1 [K11827]
- USP8 (123237947): ubiquitin carboxyl-terminal hydrolase 8 [K11839; EC 3.4.19.12]
- STAMBP (123236649): STAM-binding protein [K11866; EC 3.4.19.12]
- RNF41 (123249255): E3 ubiquitin-protein ligase NRDP1 [K11981; EC 2.3.2.27]
- 123251725: LOW QUALITY PROTEIN: E3 ubiquitin-protein ligase NRDP1-like [K11981; EC 2.3.2.27]
- HGS (123244405): hepatocyte growth factor-regulated tyrosine kinase substrate [K12182]
- TSG101 (123252065): tumor susceptibility gene 101 protein [K12183]
- VPS28 (123232005): vacuolar protein sorting-associated protein 28 homolog isoform X1 [K12184]
- VPS37A (123251875): vacuolar protein sorting-associated protein 37A isoform X1 [K12185]
- VPS37B (123256850): vacuolar protein sorting-associated protein 37B [K12185]
- MVB12A (123232029): ESCRT-I complex subunit MVB12 [K12186]
- MVB12B (123237354): ESCRT-I complex subunit MVB12 [K12186]
- SNF8 (123243809): vacuolar-sorting protein SNF8 isoform X1 [K12188]
- VPS25 (123247746): vacuolar protein-sorting-associated protein 25 [K12189]
- VPS36 (123238835): vacuolar protein-sorting-associated protein 36 isoform X1 [K12190]
- CHMP2A (123255676): LOW QUALITY PROTEIN: charged multivesicular body protein 2a [K12191]
- CHMP2B (123242522): charged multivesicular body protein 2b [K12192]
- 123236690: charged multivesicular body protein 3 isoform X1 [K12193]
- CHMP4B (123237454): charged multivesicular body protein 4b [K12194]
- CHMP4A (123237967): charged multivesicular body protein 4a isoform X1 [K12194]
- CHMP6 (123244145): charged multivesicular body protein 6 [K12195]
- VPS4A (123233229): vacuolar protein-sorting-associated protein 4 [K12196]
- VPS4B (123238272): vacuolar protein-sorting-associated protein 4 [K12196]
- 123255036: vacuolar protein-sorting-associated protein 4 [K12196]
- CHMP1A (123234599): charged multivesicular body protein 1a [K12197]
- 123234911: charged multivesicular body protein 1b-2-like [K12197]
- 123252972: charged multivesicular body protein 1b-2-like [K12197]
- 123253326: charged multivesicular body protein 1b-2 [K12197]
- CHMP5 (123231304): charged multivesicular body protein 5 [K12198]
- 123239911: charged multivesicular body protein 5 [K12198]
- VTA1 (123248039): vacuolar protein sorting-associated protein VTA1 [K12199]
- PDCD6IP (123231066): programmed cell death 6-interacting protein isoform X1 [K12200]
- EHD2 (123240873): EH domain-containing protein 2 [K12469]
- 123255961: EH domain-containing protein 2 [K12469]
- SH3KBP1 (123242406): SH3 domain-containing kinase-binding protein 1 [K12470]
- EPN2 (123235127): epsin [K12471]
- 123240705: epsin [K12471]
- EPN3 (123244822): epsin [K12471]
- EPS15L1 (123243547): epidermal growth factor receptor substrate 15 [K12472]
- EPS15 (123248021): epidermal growth factor receptor substrate 15 [K12472]
- LDLR (123242434): LOW QUALITY PROTEIN: low-density lipoprotein receptor [K12473]
- LDLRAP1 (123241022): low density lipoprotein receptor adapter protein 1 [K12474]
- DAB2 (123237321): disabled homolog 2 [K12475]
- EHD4 (123237901): EH domain-containing protein 4 [K12477]
- EEA1 (123250130): early endosome antigen 1 [K12478]
- VPS45 (123244249): vacuolar protein sorting-associated protein 45 [K12479]
- RABEP1 (123246355): Rab GTPase-binding effector protein 1 [K12480]
- RBSN (123240073): rabenosyn-5 [K12481]
- 123246621: EH domain-containing protein 1-like [K12483]
- EHD1 (123251264): EH domain-containing protein 1 isoform X1 [K12483]
- RAB11FIP1 (123234867): Rab11 family-interacting protein 1/2/5 [K12484]
- RAB11FIP2 (123236293): Rab11 family-interacting protein 1/2/5 [K12484]
- 123255060: Rab11 family-interacting protein 1/2/5 [K12484]
- RAB11FIP3 (123231329): Rab11 family-interacting protein 3/4 [K12485]
- RAB11FIP4 (123246789): Rab11 family-interacting protein 3/4 [K12485]
- SMAP2 (123243238): stromal membrane-associated protein [K12486]
- SMAP1 (123247226): stromal membrane-associated protein [K12486]
- GIT2 (123245259): G protein-coupled receptor kinase interactor 2 [K12487]
- ASAP2 (123237026): Arf-GAP with SH3 domain, ANK repeat and PH domain-containing protein [K12488]
- ASAP3 (123241016): Arf-GAP with SH3 domain, ANK repeat and PH domain-containing protein [K12488]
- ASAP1 (123241585): Arf-GAP with SH3 domain, ANK repeat and PH domain-containing protein [K12488]
- ACAP3 (123240921): arf-GAP with coiled-coil, ANK repeat and PH domain-containing protein 3 [K12489]
- ACAP2 (123242001): arf-GAP with coiled-coil, ANK repeat and PH domain-containing protein 2 [K12489]
- ACAP1 (123244427): arf-GAP with coiled-coil, ANK repeat and PH domain-containing protein 1 [K12489]
- 123233833: Arf-GAP with Rho-GAP domain, ANK repeat and PH domain-containing protein 3 [K12490]
- AGAP3 (123250516): Arf-GAP with GTPase, ANK repeat and PH domain-containing protein 1/3/4/5/6/9/11 [K12491]
- ARFGAP1 (123235111): ADP-ribosylation factor GTPase-activating protein 1 [K12492]
- ARFGAP3 (123250288): ADP-ribosylation factor GTPase-activating protein 2/3 [K12493]
- ARFGAP2 (123251908): ADP-ribosylation factor GTPase-activating protein 2/3 [K12493]
- PSD4 (123233194): PH and SEC7 domain-containing protein [K12494]
- PSD3 (123233415): PH and SEC7 domain-containing protein [K12494]
- PSD (123236248): PH and SEC7 domain-containing protein [K12494]
- IQSEC1 (123242214): IQ motif and SEC7 domain-containing protein [K12495]
- IQSEC3 (123249222): IQ motif and SEC7 domain-containing protein [K12495]
- 123253955: IQ motif and SEC7 domain-containing protein [K12495]
- BIN1 (123242304): amphiphysin [K12562]
- AMPH (123246550): amphiphysin [K12562]
- CAV2 (123250726): caveolin-2 [K12958]
- CAV3 (123230690): caveolin-3 [K12959]
- NEDD4L (123237557): E3 ubiquitin-protein ligase NEDD4-like isoform X1 [K13305; EC 2.3.2.26]
- 123235950: folate receptor alpha-like [K13649]
- 123239657: folate receptor alpha-like [K13649]
- 123241151: folate receptor alpha-like [K13649]
- 123254892: folate receptor alpha-like [K13649]
- 123255375: folate receptor alpha-like [K13649]
- RTBDN (123256421): retbindin [K13649]
- CHMP7 (123234825): charged multivesicular body protein 7 [K15053]
- ACTR2 (123236889): actin-related protein 2 [K17260]
- AGAP2 (123248927): arf-GAP with GTPase, ANK repeat and PH domain-containing protein 2 isoform X1 [K17848]
- SNX2 (123235812): sorting nexin-1/2 [K17917]
- SNX1 (123238055): sorting nexin-1/2 [K17917]
- SNX3 (123245429): sorting nexin-3/12 [K17918]
- SNX12 (123253708): sorting nexin-3/12 [K17918]
- SNX4 (123242348): sorting nexin-4 [K17919]
- SNX5 (123236912): sorting nexin-5/6/32 [K17920]
- SNX6 (123237649): sorting nexin-5/6/32 [K17920]
- 123241051: sorting nexin-5/6/32 [K17920]
- SNX32 (123251621): sorting nexin-5/6/32 [K17920]
- ARAP1 (123240492): Arf-GAP with Rho-GAP domain, ANK repeat and PH domain-containing protein 1 [K18439]
- ARAP2 (123253134): Arf-GAP with Rho-GAP domain, ANK repeat and PH domain-containing protein 2 [K18440]
- CYTH3 (123231193): cytohesin [K18441]
- CYTH1 (123246249): cytohesin [K18441]
- CYTH4 (123250555): cytohesin [K18441]
- 123255832: cytohesin [K18441]
- ARFGEF2 (123237125): brefeldin A-inhibited guanine nucleotide-exchange protein [K18442]
- ARFGEF1 (123238732): brefeldin A-inhibited guanine nucleotide-exchange protein [K18442]
- GBF1 (123238140): Golgi-specific brefeldin A-resistance guanine nucleotide exchange factor 1 [K18443]
- WASHC1 (123248677): WASH complex subunit 1 [K18461]
- WASHC2C (123233000): WASH complex subunit 2 [K18462]
- WASHC3 (123248937): WASH complex subunit 3 [K18463]
- WASHC5 (123241508): WASH complex subunit 5 [K18464]
- WASHC4 (123249141): WASH complex subunit 4 [K18465]
- VPS26A (123233028): vacuolar protein sorting-associated protein 26A/B [K18466]
- VPS26B (123240621): vacuolar protein sorting-associated protein 26A/B [K18466]
- 123249029: vacuolar protein sorting-associated protein 26A/B [K18466]
- VPS29 (123232354): vacuolar protein sorting-associated protein 29 [K18467]
- VPS35 (123233669): vacuolar protein sorting-associated protein 35 [K18468]
- 123231331: actin-related protein 3-like [K18584]
- ACTR3 (123242288): actin-related protein 3 [K18584]
- ACTR3B (123248792): actin-related protein 3B [K18584]
- 123252213: LOW QUALITY PROTEIN: actin-related protein 3-like [K18584]
- PRKCZ (123240168): protein kinase C zeta type isoform X1 [K18952; EC 2.7.11.13]
- SPART (123240578): spartin [K19366]
- SPG21 (123236145): maspardin [K19367]
- ZFYVE27 (123238249): protrudin [K19368]
- WIPF1 (123239240): WAS/WASL-interacting protein [K19475]
- WIPF2 (123248047): WAS/WASL-interacting protein [K19475]
- IST1 (123236738): vacuolar protein sorting-associated protein IST1 [K19476]
- SH3GLB2 (123237237): endophilin-B2 [K21269]
- CBLB (123242395): E3 ubiquitin-protein ligase CBL-B [K22517; EC 2.3.2.27]
- CBLC (123239954): E3 ubiquitin-protein ligase CBL-C isoform X1 [K22518; EC 2.3.2.27]
- 123255867: E3 ubiquitin-protein ligase CBL-C-like [K22518; EC 2.3.2.27]
- DNM2 (123242319): dynamin-2 isoform X1 [K23484; EC 3.6.5.5]
- 123243863: LOW QUALITY PROTEIN: dynamin-2-like [K23484; EC 3.6.5.5]
- SMAD3 (123238038): mothers against decapentaplegic homolog 3 isoform X1 [K23605]
- WASL (123249950): neural Wiskott-Aldrich syndrome protein [K23612]
- CHMP4C (123231644): charged multivesicular body protein 4c isoform X1 [K24782]

This pathway is Endocytosis - Gracilinanus agilis (agile gracile opossum).
KEGG pathway gas04144
Class: Cellular Processes > Transport and catabolism

Endocytosis is a mechanism for cells to remove ligands, nutrients, and plasma membrane (PM) proteins, and lipids from the cell surface, bringing them into the cell interior. Transmembrane proteins entering through clathrin-dependent endocytosis (CDE) have sequences in their cytoplasmic domains that bind to the APs (adaptor-related protein complexes) and enable their rapid removal from the PM. In addition to APs and clathrin, there are numerous accessory proteins including dynamin. Depending on the various proteins that enter the endosome membrane, these cargoes are sorted to distinct destinations. Some cargoes, such as nutrient receptors, are recycled back to the PM. Ubiquitylated membrane proteins, such as activated growth-factor receptors, are sorted into intraluminal vesicles and eventually end up in the lysosome lumen via multivesicular endosomes (MVEs). There are distinct mechanisms of clathrin-independent endocytosis (CIE) depending upon the cargo and the cell type.
